One subsystem of 78355.7 (emmamglass/ProbioticsAndWomensHealth), a genome-scale metabolic model of Streptomyces somaliensis: 7 reactions and 10 genes.
The model file names no subsystems; reactions are grouped by the subsystem or pathway that their identifiers have in BiGG, VMH, KEGG or MetaCyc, so a group may be only a fragment of its pathway.
Gene identifiers with a prefix, such as sro:Sros_7642, appear to be sequence matches in KEGG and can belong to other species.

- 2-keto-3-deoxygluconate + NAD <-> 2,5-Diketo-3-deoxy-D-gluconate + NADH + H+ in the cytosol. 2-Dehydro-3-deoxy-D-gluconate:NAD+ 5-oxidoreductase (EC 1.1.1.125, 1.1.1.127), encoded by sro:Sros_7642.
- Glucose-1-phosphate + UTP <-> UDP-glucose + PPi in the cytosol. GALU (EC 2.7.7.9), encoded by srn:A4G23_02222.
- 2,5-Dioxopentanoate + H2O + NADP <-> NADPH + 2-Oxoglutarate + 2 H+ in the cytosol. 2,5-dioxopentanoate:NADP+ 5-oxidoreductase (EC 1.2.1.26, 1.2.1.3), encoded by sma:SAVERM_2579 or nml:Namu_1348 or srn:A4G23_00950 or srn:A4G23_03586 or srn:A4G23_03090.
- D-Lyxulose + ATP <-> D-Xylulose5-phosphate + ADP + H+ in the cytosol. Xylulokinase (EC 2.7.1.17), encoded by srn:A4G23_01563.
- Ribitol 5-phosphate + CTP <-> CDP-ribitol + PPi in the cytosol. CTP:D-ribitol-5-phosphate cytidylyltransferase (EC 2.7.7.40), encoded by srn:A4G23_01658.
- NADP + Ribitol 5-phosphate <-> NADPH + H+ + D-Ribulose5-phosphate in the cytosol. D-Ribitol-5-phosphate:NADP+ 2-oxidoreductase (EC 1.1.1.137, 1.1.1.405), encoded by srn:A4G23_01658.
- 2-Dehydro-3-deoxy-D-xylonate <-> Pyruvate + Glycolaldehyde in the cytosol. 2-Dehydro-3-Deoxy-D-Pentonate Glycolaldehyde-Lyase (Pyruvate-Forming) (EC 4.1.2.28), encoded by phm:PSMK_11540.

Genes: sro:Sros_7642, srn:A4G23_02222, sma:SAVERM_2579, nml:Namu_1348, srn:A4G23_00950, srn:A4G23_03586, srn:A4G23_03090, srn:A4G23_01563, srn:A4G23_01658, phm:PSMK_11540

Subsystem: Pentose and glucuronate interconversions